Glycine, serine and threonine metabolism in Candidatus Caccopulliclostridium gallistercoris
Subsystem of SRR22360817_bin.1 (ParkinsonLab/Chicken_microbiome), a genome-scale metabolic model of Candidatus Caccopulliclostridium gallistercoris. It holds 5 reactions.
The model file names no subsystems; reactions are grouped by the subsystem or pathway that their identifiers have in BiGG, VMH, KEGG or MetaCyc, so a group may be only a fragment of its pathway.

1. S-Adenosyl-L-methionine:glycine N-methyltransferase, EC 2.1.1.20
   S-Adenosyl-L-methionine + Glycine ⇌ H+ + S-Adenosyl-homocysteine + Sarcosine  (cytosol)

2. ATP:L-aspartate 4-phosphotransferase, EC 2.7.2.4
   ATP + L-Aspartate ⇌ ADP + 4-Phospho-L-aspartate  (cytosol)

3. L-Aspartate-4-semialdehyde:NADP+ oxidoreductase (phosphorylating), EC 1.2.1.11
   Phosphate + NADP + L-Aspartate4-semialdehyde ⇌ H+ + NADPH + 4-Phospho-L-aspartate  (cytosol)

4. L-Threonine:NAD+ oxidoreductase, EC 1.1.1.103
   NAD + L-Threonine → H+ + NADH + L-2-Amino-acetoacetate  (cytosol)

5. p-Cumic alcohol:NADP+ oxidoreductase, EC 1.2.1.8
   H2O + NADP + Betaine aldehyde ⇌ 2 H+ + NADPH + BET  (cytosol)